A KEGG organism pathway
Organism: Coprinopsis cinerea (gray shag) (Eukaryotes > Fungi > Basidiomycetes > Agaricomycetes)
Genes are placed on KEGG's reference pathway by orthology. The organism may not use every step.

[Reaction sequence 1 (genes listed for only part of it)]
Step 1: 1-Phosphatidyl-D-myo-inositol => 1-Phosphatidyl-1D-myo-inositol 4-phosphate. ATP + 1-Phosphatidyl-D-myo-inositol <=> ADP + 1-Phosphatidyl-1D-myo-inositol 4-phosphate (R03361, EC 2.7.1.67). Catalysed by phosphatidylinositol 4-kinase A: CC1G_13883; phosphatidylinositol 4-kinase type 2: CC1G_09326; phosphatidylinositol 4-kinase B: CC1G_04234.
Step 2: 1-Phosphatidyl-1D-myo-inositol 4-phosphate => 1-Phosphatidyl-D-myo-inositol 4,5-bisphosphate. ATP + 1-Phosphatidyl-1D-myo-inositol 4-phosphate <=> ADP + 1-Phosphatidyl-D-myo-inositol 4,5-bisphosphate (R03469, EC 2.7.1.68). Catalysed by 1-phosphatidylinositol-4-phosphate 5-kinase: CC1G_10722.
Step 3: 1-Phosphatidyl-D-myo-inositol 4,5-bisphosphate => D-myo-Inositol 1,4,5-trisphosphate. 1-Phosphatidyl-D-myo-inositol 4,5-bisphosphate + H2O <=> D-myo-Inositol 1,4,5-trisphosphate + 1,2-Diacyl-sn-glycerol (R03435, EC 3.1.4.11). Catalysed by phosphatidylinositol phospholipase C, delta: CC1G_09463, CC1G_07213, CC1G_07975.
Step 4: D-myo-Inositol 1,4,5-trisphosphate => 1D-myo-Inositol 1,3,4,5-tetrakisphosphate. Reaction R03433. No gene is listed for this step.

[Reaction sequence 2 (genes listed for only part of it)]
Step 1: 1D-myo-Inositol 1,3,4-trisphosphate => 1D-myo-Inositol 1,3,4,6-tetrakisphosphate. Reaction R03429. No gene is listed for this step.
Step 2: 1D-myo-Inositol 1,3,4,6-tetrakisphosphate => 1D-myo-Inositol 1,3,4,5,6-pentakisphosphate. ATP + 1D-myo-Inositol 1,3,4,6-tetrakisphosphate <=> ADP + 1D-myo-Inositol 1,3,4,5,6-pentakisphosphate (R03478, EC 2.7.1.140). Catalysed by inositol-polyphosphate multikinase: CC1G_06147.
Step 3: 1D-myo-Inositol 1,3,4,5,6-pentakisphosphate => Phytic acid. Phytic acid + ADP <=> 1D-myo-Inositol 1,3,4,5,6-pentakisphosphate + ATP (R05202, EC 2.7.1.158). Catalysed by inositol-pentakisphosphate 2-kinase: CC1G_01088.

[Further reactions]
  1D-myo-Inositol 3-phosphate => myo-Inositol. 1D-myo-Inositol 3-phosphate + H2O <=> myo-Inositol + Orthophosphate (R01187, EC 3.1.3.25). Catalysed by myo-inositol-1(or 4)-monophosphatase: CC1G_00620.
  1-Phosphatidyl-D-myo-inositol => Inositol 1-phosphate. 1-Phosphatidyl-D-myo-inositol + H2O <=> Inositol 1-phosphate + 1,2-Diacyl-sn-glycerol (R03332, EC 3.1.4.11, 4.6.1.13). Catalysed by 1-phosphatidylinositol phosphodiesterase: CC1G_13081, CC1G_10832; phosphatidylinositol phospholipase C, delta: CC1G_09463, CC1G_07213, CC1G_07975.
  Inositol 1-phosphate => myo-Inositol. Inositol 1-phosphate + H2O <=> myo-Inositol + Orthophosphate (R01185, EC 3.1.3.25). Catalysed by myo-inositol-1(or 4)-monophosphatase: CC1G_00620.
  3-Oxopropanoate => Acetyl-CoA. 3-Oxopropanoate + CoA + NAD+ <=> Acetyl-CoA + CO2 + NADH + H+ (R00705, EC 1.2.1.18, 1.2.1.27). Catalysed by malonate-semialdehyde dehydrogenase (acetylating) / methylmalonate-semialdehyde dehydrogenase: CC1G_01738.
  3-Oxopropanoate => Acetyl-CoA. 3-Oxopropanoate + CoA + NADP+ <=> Acetyl-CoA + CO2 + NADPH + H+ (R00706, EC 1.2.1.18). Catalysed by malonate-semialdehyde dehydrogenase (acetylating) / methylmalonate-semialdehyde dehydrogenase: CC1G_01738.
  Glycerone phosphate => D-Glyceraldehyde 3-phosphate. D-Glyceraldehyde 3-phosphate <=> Glycerone phosphate (R01015, EC 5.3.1.1). Catalysed by triosephosphate isomerase (TIM): CC1G_07287.
  myo-Inositol => D-Glucuronate. myo-Inositol + Oxygen <=> D-Glucuronate + H2O (R01184, EC 1.13.99.1). Catalysed by inositol oxygenase: CC1G_10713.
  myo-Inositol => 1-Phosphatidyl-D-myo-inositol. CDP-diacylglycerol + myo-Inositol <=> CMP + 1-Phosphatidyl-D-myo-inositol (R01802, EC 2.7.8.11). Catalysed by CDP-diacylglycerol--inositol 3-phosphatidyltransferase: CC1G_11938.
  1-Phosphatidyl-D-myo-inositol => 1-Phosphatidyl-1D-myo-inositol 3-phosphate. ATP + 1-Phosphatidyl-D-myo-inositol <=> ADP + 1-Phosphatidyl-1D-myo-inositol 3-phosphate (R03362, EC 2.7.1.137). Catalysed by phosphatidylinositol 3-kinase: CC1G_06302.
  1-Phosphatidyl-1D-myo-inositol 3-phosphate => 1-Phosphatidyl-D-myo-inositol. 1-Phosphatidyl-1D-myo-inositol 3-phosphate + H2O <=> 1-Phosphatidyl-D-myo-inositol + Orthophosphate (R03363, EC 3.1.3.67). Catalysed by phosphatidylinositol-3,4,5-trisphosphate 3-phosphatase and dual-specificity protein phosphatase PTEN: CC1G_05293.
  Phosphatidylinositol-3,4,5-trisphosphate => 1-Phosphatidyl-D-myo-inositol 4,5-bisphosphate. Phosphatidylinositol-3,4,5-trisphosphate + H2O <=> 1-Phosphatidyl-D-myo-inositol 4,5-bisphosphate + Orthophosphate (R04513, EC 3.1.3.67). Catalysed by phosphatidylinositol-3,4,5-trisphosphate 3-phosphatase and dual-specificity protein phosphatase PTEN: CC1G_05293.
  1-Phosphatidyl-D-myo-inositol 4,5-bisphosphate => 1-Phosphatidyl-1D-myo-inositol 4-phosphate. 1-Phosphatidyl-D-myo-inositol 4,5-bisphosphate + H2O <=> 1-Phosphatidyl-1D-myo-inositol 4-phosphate + Orthophosphate (R04404, EC 3.1.3.36). Catalysed by inositol polyphosphate 5-phosphatase INPP5B/F: CC1G_11458; synaptojanin: CC1G_00178.
  1-Phosphatidyl-1D-myo-inositol 3-phosphate => 1-Phosphatidyl-1D-myo-inositol 3,5-bisphosphate. ATP + 1-Phosphatidyl-1D-myo-inositol 3-phosphate <=> ADP + 1-Phosphatidyl-1D-myo-inositol 3,5-bisphosphate (R05802, EC 2.7.1.150). Catalysed by 1-phosphatidylinositol-3-phosphate 5-kinase: CC1G_07962, CC1G_13729.
  1-Phosphatidyl-1D-myo-inositol 3,5-bisphosphate => 1-Phosphatidyl-1D-myo-inositol 5-phosphate. 1-Phosphatidyl-1D-myo-inositol 3,5-bisphosphate + H2O <=> 1-Phosphatidyl-1D-myo-inositol 5-phosphate + Orthophosphate (R10928, EC 3.1.3.95). Catalysed by myotubularin-related protein 6/7/8: CC1G_01220.
  Phosphatidylinositol-3,4,5-trisphosphate => 1-Phosphatidyl-1D-myo-inositol 3,4-bisphosphate. Phosphatidylinositol-3,4,5-trisphosphate + H2O <=> 1-Phosphatidyl-1D-myo-inositol 3,4-bisphosphate + Orthophosphate (R09827, EC 3.1.3.36). Catalysed by inositol polyphosphate 5-phosphatase INPP5B/F: CC1G_11458; synaptojanin: CC1G_00178.
  1-Phosphatidyl-1D-myo-inositol 3,5-bisphosphate => 1-Phosphatidyl-1D-myo-inositol 3-phosphate. 1-Phosphatidyl-1D-myo-inositol 3,5-bisphosphate + H2O <=> 1-Phosphatidyl-1D-myo-inositol 3-phosphate + Orthophosphate (R12124, EC 3.1.3.-). Catalysed by phosphatidylinositol 3,5-bisphosphate 5-phosphatase: CC1G_09726.
  1-Phosphatidyl-1D-myo-inositol 4-phosphate => 1-Phosphatidyl-D-myo-inositol. 1-Phosphatidyl-1D-myo-inositol 4-phosphate + H2O <=> 1-Phosphatidyl-D-myo-inositol + Orthophosphate (R11680, EC 3.1.3.-). Catalysed by phosphatidylinositol 4-phosphatase: CC1G_10509.
  myo-Inositol 4-phosphate => myo-Inositol. myo-Inositol 4-phosphate + H2O <=> myo-Inositol + Orthophosphate (R01186, EC 3.1.3.25). Catalysed by myo-inositol-1(or 4)-monophosphatase: CC1G_00620.
  D-myo-Inositol 1,4,5-trisphosphate => 1D-myo-Inositol 1,4,5,6-tetrakisphosphate. ATP + D-myo-Inositol 1,4,5-trisphosphate <=> ADP + 1D-myo-Inositol 1,4,5,6-tetrakisphosphate (R05800, EC 2.7.1.151). Catalysed by inositol-polyphosphate multikinase: CC1G_06147.
  1D-myo-Inositol 1,4,5,6-tetrakisphosphate => 1D-myo-Inositol 1,3,4,5,6-pentakisphosphate. ATP + 1D-myo-Inositol 1,4,5,6-tetrakisphosphate <=> ADP + 1D-myo-Inositol 1,3,4,5,6-pentakisphosphate (R05801, EC 2.7.1.151). Catalysed by inositol-polyphosphate multikinase: CC1G_06147.
  Phytic acid => D-myo-Inositol 1,2,4,5,6-pentakisphosphate. Phytic acid + H2O <=> D-myo-Inositol 1,2,4,5,6-pentakisphosphate + Orthophosphate (R03371, EC 3.1.3.8). Catalysed by 3-phytase: CC1G_05528.
  D-Glucose 6-phosphate <=> 1D-myo-Inositol 3-phosphate (R07324, EC 5.5.1.4). Catalysed by myo-inositol-1-phosphate synthase: CC1G_06001.

This pathway is Inositol phosphate metabolism - Coprinopsis cinerea (gray shag).
KEGG pathway cci00562
Class: Metabolism > Carbohydrate metabolism
